MapMan bin: Cytoskeleton organisation > actin and tubulin folding > Prefoldin co-chaperone complex > component PFD1
Species: Cucumis sativus L.
Database: MapMan bin assignment (PLAZA 5.0)
Identifier: 20.3.2.1
Parent bin: Cytoskeleton organisation > actin and tubulin folding > Prefoldin co-chaperone complex

Genes assigned to this bin (1):
- CsaV3_2G009230
